MapMan bin: Cell cycle organisation > organelle division > plastid division > peptidoglycan system > GlcNAc:UDP-N-acetylmuramic acid pentapeptide-PP-undecaprenol formation
Species: Cardamine hirsuta
Database: MapMan bin assignment (PLAZA 5.0)
Identifier: 13.6.1.8.3
Parent bin: Cell cycle organisation > organelle division > plastid division > peptidoglycan system
Child terms with annotated genes: Cell cycle organisation > organelle division > plastid division > peptidoglycan system > GlcNAc:UDP-N-acetylmuramic acid pentapeptide-PP-undecaprenol formation > enzyme MurG (1)

Cell cycle organisation > organelle division > plastid division > peptidoglycan system > GlcNAc:UDP-N-acetylmuramic acid pentapeptide-PP-undecaprenol formation > enzyme MurG (1):
- CARHR066810
